threonine biosynthesis from homoserine

Organism: Populus trichocarpa
Source: PoplarCyc Gramene table (computationally predicted pathway/genome database)

Reaction steps:
1. L-homoserine + ATP => H+ + O-phospho-L-homoserine + ADP (EC 2.7.1.39; HOMOSERKIN-RXN)
   enzyme: homoserine kinase, encoded by GDPS-47758
2. O-phospho-L-homoserine + H2O => phosphate + L-threonine (EC 4.2.3.1; THRESYN-RXN)
   enzyme: threonine synthase, encoded by GDPS-47969, GDPS-46330

Genes (3): GDPS-47758, GDPS-47969, GDPS-46330

Identifier: HOMOSER-THRESYN-PWY
Pathway class: L-threonine Biosynthesis
Linked pathways: L-threonine -> isoleucine biosynthesis I (from threonine); L-homoserine -> homoserine biosynthesis
Evidence in the reference record: experimental

Summary (from the reference record of this pathway):
General Background: The amino-acid L-aspartate is central to the synthesis of several other amino-acids (see superpathway of lysine, threonine and methionine biosynthesis II), amongst those is L-threonine. Although the pathway presented here starts from L-homoserine, the branch point in aspartate metabolism leading to threonine is O-phospho-L-homoserine. The conversion of L-homoserine into L-threonine involves two enzymes: homoserine kinase and threonine synthase. Both of these steps are catalyzed in the chloroplast.
